Organism: Magnetofaba australis IT-1. Proteins placed by automatic annotation (unreviewed entries).

Member: triose-phosphate isomerase (EC 5.3.1.1). Genes: tpiA (MAIT1_03257, A0A1Y2K613)
  D-glyceraldehyde 3-phosphate = dihydroxyacetone phosphate [RHEA:18585]

Pathway: erythritol degradation (carbohydrate metabolism) in Magnetofaba australis IT-1.
